FAD biosynthesis in Paenibacillus typhae

Class: Cofactor biosynthesis. Proteins placed by automatic annotation (unreviewed entries).

Sub-pathway: FAD from FMN
Step 1 of 1: FAD synthase (EC 2.7.7.2); riboflavin kinase (EC 2.7.1.26). Genes: SAMN05216192_10674 (A0A1G8L8U4)
  FMN + ATP + H(+) = FAD + diphosphate [RHEA:17237]
  riboflavin + ATP = FMN + ADP + H(+) [RHEA:14357]
